Organism: Lachnoclostridium phytofermentans ISDg. Proteins placed by automatic annotation (unreviewed entries).

Sub-pathway: N(2)-acetyl-L-ornithine from L-glutamate
Step 1 of 4: amino-acid N-acetyltransferase (EC 2.3.1.1); glutamate N-acetyltransferase (EC 2.3.1.35). Genes: argJ (Cphy_1949, A9KHN2)
  L-glutamate + acetyl-CoA = N-acetyl-L-glutamate + CoA + H(+) [RHEA:24292]
  N(2)-acetyl-L-ornithine + L-glutamate = N-acetyl-L-glutamate + L-ornithine [RHEA:15349]
Step 4 of 4: acetylornithine transaminase (EC 2.6.1.11). Genes: argD (Cphy_1951, A9KHN4)
  N(2)-acetyl-L-ornithine + 2-oxoglutarate = N-acetyl-L-glutamate 5-semialdehyde + L-glutamate [RHEA:18049]

Sub-pathway: carbamoyl phosphate from bicarbonate
Step 1 of 1: carbamoyl-phosphate synthase (glutamine-hydrolyzing) (EC 6.3.5.5). Genes: carA (Cphy_0540, A9KI93)
  hydrogencarbonate + L-glutamine + 2 ATP + H2O = carbamoyl phosphate + L-glutamate + 2 ADP + phosphate + 2 H(+) [RHEA:18633]
  L-glutamine + H2O = L-glutamate + NH4(+) [RHEA:15889]

Pathway: L-arginine biosynthesis (amino-acid biosynthesis) in Lachnoclostridium phytofermentans ISDg.
